Sinorhizobium meliloti RMO17

Carbohydrate-active enzymes of this genome, by CAZy family (locus or protein name [GenBank protein]).
Taxonomy ID: 382
Lineage: cellular organisms; Bacteria; Pseudomonadati; Pseudomonadota; Alphaproteobacteria; Hyphomicrobiales; Rhizobiaceae; Sinorhizobium/Ensifer group; Sinorhizobium
Glycoside Hydrolases (GH) in 52 proteins; GlycosylTransferases (GT) in 65 proteins; Polysaccharide Lyases (PL) in 1 proteins; Carbohydrate Esterases (CE) in 5 proteins; Carbohydrate-Binding Modules (CBM) in 9 proteins

GH1
  DU99_15940 [AIM00835.1]
GH2
  DU99_25695 [AIM02595.1]
  DU99_10460 [AIL99793.1]
GH3
  DU99_07990 [AIL99350.1]
GH4
  DU99_27095 [AIM02859.1]
  DU99_25760 [AIM02608.1]
  DU99_25735 [AIM02603.1]
GH13
  DU99_13415 [AIM00354.1]
  DU99_26135 [AIM02681.1]
  DU99_32795 [AIM03938.1]
  DU99_03570 [AIL98523.1]
GH16
  DU99_21680 [AIM01865.1]
  DU99_28145 [AIM03054.1]
  DU99_28025 [AIM03032.1]
GH19
  DU99_11145 [AIL99918.1]
GH20
  DU99_29265 [AIM03270.1]
GH23
  DU99_05485 [AIL98883.1]
  DU99_12285 [AIM00136.1]
  DU99_12310 [AIM00141.1]
  DU99_08180 [AIL99384.1]
GH24
  DU99_08560 [AIL99451.1]
GH25
  DU99_04495 [AIL98698.1]
  DU99_12330 [AIM00145.1]
  DU99_30010 [AIM03417.1]
GH26
  DU99_31020 [AIM03600.1]
GH33
  DU99_32555 [AIM03892.1]
GH42
  DU99_27970 [AIM03021.1]
GH43+CBM91
  DU99_10420 [AIL99785.1]
GH51
  DU99_28185 [AIM03061.1]
GH63
  DU99_27960 [AIM03019.1]
GH94
  DU99_24170 [AIM02307.1]
GH102
  DU99_00045 [AIL97856.1]
GH103
  DU99_20280 [AIM01621.1]
  DU99_01210 [AIL98076.1]
  DU99_15520 [AIM00754.1]
  DU99_17860 [AIM01191.1]
  DU99_12335 [AIM00146.1]
GH127
  DU99_25850 [AIM02626.1]
GH144
  DU99_12770 [AIM00233.1]
  DU99_24165 [AIM02306.1]
GH148
  DU99_26915 [AIM02826.1]
GH154
  DU99_30650 [AIM03529.1]
GH172
  DU99_32200 [AIM03823.1]
GH176
  DU99_32710 [AIM03921.1]
GHnc
  DU99_12945 [AIM00264.1]
  DU99_03460 [AIL98502.1]
GT1
  DU99_29555 [AIM03327.1]
  DU99_29545 [AIM03325.1]
GT2
  DU99_31345 [AIM03663.1]
  DU99_23300 [AIM02166.1]
  DU99_10945 [AIL99883.1]
  DU99_05390 [AIL98865.1]
  DU99_28070 [AIM03039.1]
  DU99_28015 [AIM03030.1]
  DU99_03535 [AIL98517.1]
  DU99_08220 [AIL99392.1]
  DU99_26335 [AIM02720.1]
  DU99_28060 [AIM03037.1]
  DU99_31030 [AIM03602.1]
  DU99_28005 [AIM03028.1]
  DU99_28970 [AIM03213.1]
  DU99_26910 [AIM02825.1]
  DU99_29120 [AIM03241.1]
  DU99_28010 [AIM03029.1]
  DU99_29125 [AIM03242.1]
GT2+GT4
  DU99_28935 [AIM03206.1]
GT4
  DU99_29550 [AIM03326.1]
  DU99_28995 [AIM03218.1]
  DU99_29660 [AIM03348.1]
  DU99_32155 [AIM03815.1]
  DU99_26900 [AIM02823.1]
  DU99_26875 [AIM02820.1]
  DU99_29610 [AIM03338.1]
  DU99_28945 [AIM03208.1]
  DU99_28980 [AIM03215.1]
  DU99_29705 [AIM03357.1]
  DU99_28315 [AIM03086.1]
  DU99_06390 [AIL99051.1]
  DU99_08225 [AIL99393.1]
  DU99_29620 [AIM03340.1]
  DU99_08235 [AIL99395.1]
  DU99_29700 [AIM03356.1]
  DU99_06405 [AIL99054.1]
  DU99_08230 [AIL99394.1]
  DU99_32705 [AIM03920.1]
GT5
  DU99_26495 [AIM02749.1]
  DU99_15715 [AIM00790.1]
GT8
  DU99_15205 [AIM00694.1]
GT19
  DU99_07900 [AIL99332.1]
GT20
  DU99_24785 [AIM02420.1]
GT28
  DU99_12225 [AIM00125.1]
GT30
  DU99_04175 [AIL98635.1]
GT35
  DU99_15700 [AIM00787.1]
GT38
  DU99_30365 (probable fragment) [AIM03476.1]
GT51
  DU99_17625 [AIM01145.1]
  DU99_20675 [AIM01684.1]
  DU99_06935 [AIL99152.1]
  DU99_18380 [AIM01292.1]
  DU99_29395 [AIM03296.1]
  DU99_05225 [AIL98836.1]
  DU99_00930 [AIL98024.1]
GT73
  DU99_30475 [AIM03498.1]
GT83
  DU99_05385 [AIL98864.1]
  DU99_30465 [AIM03496.1]
GT84+GH189+GH94
  DU99_17700 [AIM01160.1]
GT107
  DU99_30330 [AIM03469.1]
GT119
  DU99_12230 [AIM00126.1]
GTnc
  DU99_04340 [AIL98667.1]
  DU99_30490 [AIM03501.1]
  DU99_32160 [AIM03816.1]
PL1
  DU99_29675 [AIM03351.1]
CE4
  DU99_29460 [AIM03308.1]
  DU99_27605 [AIM02951.1]
  DU99_23295 [AIM02165.1]
CE9
  DU99_01040 [AIL98046.1]
CE11
  DU99_12175 [AIM00116.1]
CBM48+GH13
  DU99_27175 [AIM02874.1]
  DU99_15705 [AIM00788.1]
  DU99_15725 [AIM00792.1]
  DU99_27170 [AIM02873.1]
CBM50
  DU99_00230 [AIL97892.1]
  DU99_05805 [AIL98942.1]
  DU99_15490 [AIM00748.1]
CBM50+CBM50
  DU99_08045 [AIL99361.1]